Gut microbiome atlas model msp_0675: Galactose metabolism
Organism: Sutterella sp. CAG:521 (metagenomic species pangenome msp_0675)
10 reactions.
The model file names no subsystems; reactions are grouped by the subsystem or pathway that their identifiers have in BiGG, VMH, KEGG or MetaCyc, so a group may be only a fragment of its pathway.

1. UDPglucose 4-epimerase, EC 5.1.3.2
   UDP-glucose <=> UDP-galactose  (cytosol)

2. UDP-D-galactopyranose furanomutase, EC 5.4.99.9
   UDP-galactose <=> UDP-D-galacto-1,4-furanose  (cytosol)

3. Galactosylglycerol galactohydrolase, EC 3.2.1.22
   H2O + Galactosylglycerol => Glycerol + Galactose  (cytosol)

4. 1-alpha-D-Galactosyl-myo-inositol galactohydrolase, EC 3.2.1.22
   H2O + Galactinol => Galactose + L-Inositol  (cytosol)

5. Epimelibiose galactohydrolase, EC 3.2.1.22
   H2O + Epimelibiose => Galactose + D-Mannose  (cytosol)

6. Melibiitol galactohydrolase, EC 3.2.1.22
   H2O + Melibiitol => Galactose + Sorbitol  (cytosol)

7. a-galactosidase (stachyose), EC 3.2.1.22
   H2O + Stachyose => Galactose + Melitose  (cytosol)

8. Raffinose galactohydrolase, EC 3.2.1.22
   H2O + Melitose => Sucrose + Galactose  (cytosol)

9. rxn03838, EC 3.2.1.22
   H2O + Manninotriose => Galactose + Melibiose  (cytosol)

10. alpha-D-Glucoside glucohydrolase, EC 3.2.1.20, 3.2.1.22
   H2O + Melibiose => D-Glucose + Galactose  (cytosol)